Carbon fixation pathways in prokaryotes - Rouxiella badensis subsp. acadiensis
KEGG pathway rbad00720
Organism: Rouxiella badensis subsp. acadiensis (Prokaryotes > Bacteria > Enterobacteria > Rouxiella)
Genes are placed on KEGG's reference pathway by orthology. The organism may not use every step.
Class: Metabolism > Energy metabolism

Carbon fixation is an important pathway for autotrophs living in various environments. Plants and cyanobacteria fix CO2 as organic compounds using solar energy mainly by the reductive pentose phosphate cycle (also called Calvin cycle, Calvin-Benson cycle, or Calvin-Benson-Bassham cycle). There are, at least, five additional carbon fixation pathways known to exist in autotrophic bacteria and archaea, which differ in reducing compounds, energy source, and oxygen sensitivity of enzymes. (i) The reductive citric acid cycle (Arnon-Buchanan cycle) is found in microaerophiles and anaerobes, such as green sulfur bacteria. In one complete turn of this cycle, four molecules of CO2 are fixed by the enzymes that are sensitive to oxygen, resulting in the production of one molecule of oxaloacetate, which is itself an intermediate of the cycle. (ii) The reductive acetyl-CoA pathway (Wood-Ljungdahl pathway) is found in strictly anaerobic bacteria and archaea (Proteobacteria, Planctomycetes, Spirochaetes, and Euryarchaeota), some of which are methane-forming. A bifunctional enzyme, carbon monoxide dehydrogenase/acetyl-CoA synthase, catalyzes the reactions from CO2 to CO and from CO2 to a methyl group, and then to generate acetyl-CoA. (iii) The 3-hydroxypropionate bicycle is found in some green non-sulphur bacteria of the family Chloroflexaceae. In one complete turn of this bicycle, three molecules of bicarbonate are converted into one molecule of pyruvate. In addition, this bicycle provides the secondary benefit of useful intermediates for biosynthesis: acetyl-CoA, glyoxylate, and succinyl-CoA. (iv) The hydroxypropionate-hydroxybutyrate cycle is found in aerobic Crenarchaeota, Acidianus, Metallosphaera, and Sulfolobales. Some of the intermediates and the carboxylation reactions are the same as in the 3-hydroxypropionate bicycle. One complete turn of this cycle generates two molecules of acetyl-CoA, one of which is reutilized in the the cycle and the other is removed for cell material biosynthesis. (v) The dicarboxylate-hydroxybutyrate cycle was named after its intermediates: succinate (a kind of dicarboxylate) and hydroxybutyrate. This cycle has been found only in Ignicoccus hospitals, a strictly anaerobic hyperthermophilic archaea. Recent genome study suggests that this cycle may exist in Desulfurococcales (to which Ignicoccus belongs) and Thermoproteales (a taxon close to the origin of archaea). The first half of the cycle, from acetyl-CoA to succinate-CoA, corresponds to the reductive citric acid cycle and the latter half of the cycle, from succinate-CoA to two molecules of acetyl-CoA, corresponds to the hydroxypropionate-hydroxybutyrate cycle.

## Phosphate acetyltransferase-acetate kinase pathway, acetyl-CoA => acetate (module M00579, complete in this genome)
Step 1: Acetyl-CoA <=> Acetyl phosphate. Acetyl-CoA + Orthophosphate <=> CoA + Acetyl phosphate (R00230, EC 2.3.1.8). Catalysed by phosphate acetyltransferase: pta (H2866_01555).
Step 2: Acetyl phosphate <=> Acetate. ATP + Acetate <=> ADP + Acetyl phosphate (R00315, EC 2.7.2.1). Catalysed by acetate kinase: ackA (H2866_01550).

## Reductive citrate cycle (Arnon-Buchanan cycle) (module M00173, partly present)
Step 1: Acetyl-CoA => Pyruvate. Reaction R01196 or R10866. No gene is listed for this step.
Step 2: Pyruvate => Phosphoenolpyruvate. ATP + Pyruvate + H2O <=> AMP + Phosphoenolpyruvate + Orthophosphate (R00199, EC 2.7.9.2). Catalysed by pyruvate, water dikinase: ppsA (H2866_15985).
Step 3: Phosphoenolpyruvate => Oxaloacetate. Orthophosphate + Oxaloacetate <=> H2O + Phosphoenolpyruvate + CO2 (R00345, EC 4.1.1.31). Catalysed by phosphoenolpyruvate carboxylase: ppc (H2866_08680).
Step 4: Oxaloacetate => (S)-Malate. (S)-Malate + NAD+ <=> Oxaloacetate + NADH + H+ (R00342, EC 1.1.1.37). Catalysed by malate dehydrogenase: mdh (H2866_05915).
Step 5: (S)-Malate <=> Fumarate. (S)-Malate <=> Fumarate + H2O (R01082, EC 4.2.1.2). Catalysed by fumarate hydratase, class II: fumC (H2866_19640).
Step 6: Fumarate <=> Succinate. Quinone + Succinate <=> Hydroquinone + Fumarate (R02164, EC 1.3.5.1). Catalysed by succinate dehydrogenase flavoprotein subunit: sdhA (H2866_13525); succinate dehydrogenase iron-sulfur subunit: H2866_13530; succinate dehydrogenase cytochrome b subunit: sdhC (H2866_13515); succinate dehydrogenase membrane anchor subunit: sdhD (H2866_13520).
Step 7: Succinate => Succinyl-CoA. ATP + Succinate + CoA <=> ADP + Orthophosphate + Succinyl-CoA (R00405, EC 6.2.1.5). Catalysed by succinyl-CoA synthetase alpha subunit: sucD (H2866_13550); succinyl-CoA synthetase beta subunit: sucC (H2866_13545).
Step 8: Succinyl-CoA => 2-Oxoglutarate. Reaction R01197. No gene is listed for this step.
Step 9: 2-Oxoglutarate => Isocitrate. Isocitrate + NADP+ <=> 2-Oxoglutarate + CO2 + NADPH + H+ (R00267, EC 1.1.1.42). Catalysed by isocitrate dehydrogenase: icd (H2866_15450).
Step 10: Isocitrate => cis-Aconitate. Isocitrate <=> cis-Aconitate + H2O (R01900, EC 4.2.1.3). Catalysed by aconitate hydratase: acnA (H2866_16500); aconitate hydratase 2 / 2-methylisocitrate dehydratase: acnB (H2866_11305).
Step 11: cis-Aconitate => Citrate. Citrate <=> cis-Aconitate + H2O (R01325, EC 4.2.1.3). Catalysed by aconitate hydratase: acnA; aconitate hydratase 2 / 2-methylisocitrate dehydratase: acnB.
Step 12: Citrate => (3S)-Citryl-CoA. Reaction R01322. No gene is listed for this step.
Step 13: (3S)-Citryl-CoA => Oxaloacetate + Acetyl-CoA. Reaction R00354. No gene is listed for this step.

## Further reactions
Acetyl-CoA => Malonyl-CoA. ATP + Acetyl-CoA + HCO3- <=> ADP + Orthophosphate + Malonyl-CoA (R00742, EC 6.4.1.2). Catalysed by acetyl-CoA carboxylase, biotin carboxylase subunit: accC (H2866_09965); acetyl-CoA carboxylase carboxyl transferase subunit alpha: accA (H2866_03820); acetyl-CoA carboxylase carboxyl transferase subunit beta: accD (H2866_01660); acetyl-CoA carboxylase biotin carboxyl carrier protein: accB (H2866_09970).
Acetoacetyl-CoA => Acetyl-CoA. 2 Acetyl-CoA <=> CoA + Acetoacetyl-CoA (R00238, EC 2.3.1.9). Catalysed by acetyl-CoA C-acetyltransferase: H2866_22100.
10-Formyltetrahydrofolate => 5,10-Methenyltetrahydrofolate. 5,10-Methenyltetrahydrofolate + H2O <=> 10-Formyltetrahydrofolate + H+ (R01655, EC 3.5.4.9). Catalysed by methylenetetrahydrofolate dehydrogenase (NADP+) / methenyltetrahydrofolate cyclohydrolase: folD (H2866_13005).
5,10-Methenyltetrahydrofolate => 5,10-Methylenetetrahydrofolate. 5,10-Methylenetetrahydrofolate + NADP+ <=> 5,10-Methenyltetrahydrofolate + NADPH (R01220, EC 1.5.1.5). Catalysed by methylenetetrahydrofolate dehydrogenase (NADP+) / methenyltetrahydrofolate cyclohydrolase: folD.
5,10-Methylenetetrahydrofolate => 5-Methyltetrahydrofolate. 5-Methyltetrahydrofolate + NAD+ <=> 5,10-Methylenetetrahydrofolate + NADH + H+ (R07168, EC 1.5.1.54). Catalysed by methylenetetrahydrofolate reductase (NADH): metF (H2866_08675).
Acetate => Acetyl-CoA. ATP + Acetate + CoA <=> AMP + Diphosphate + Acetyl-CoA (R00235, EC 6.2.1.1). Catalysed by acetyl-CoA synthetase: acs (H2866_06325).

## Modules complete in this genome
Phosphate acetyltransferase-acetate kinase pathway, acetyl-CoA => acetate (M00579)
